Transport in Bacillus soli NBRC 102451
Subsystem of EMBL GEMs Bacillus soli NBRC 102451, a genome-scale metabolic model of Bacillus soli NBRC 102451. It holds 105 reactions and 147 genes.
The model file names no subsystems; reactions are grouped by the subsystem or pathway that their identifiers have in BiGG, VMH, KEGG or MetaCyc, so a group may be only a fragment of its pathway.

reaction | equation | compartment | EC | gene rule | PMID
2HXMPt6: 2  hydroxymethyl phenol transport inout via proton symport | H+ [extracellular space] + 2 Hydroxymethyl phenol [extracellular space] <-> H+ [cytosol] + 2 Hydroxymethyl phenol [cytosol] | several | - | - | -
2PGLYCt6: 2 Phosphoglycolate transport inout via proton symport | H+ [extracellular space] + 2-Phosphoglycolate [extracellular space] <-> 2-Phosphoglycolate [cytosol] + H+ [cytosol] | several | - | - | -
3AMPt6: 3  AMP transport inout via proton symport | 3'-AMP [extracellular space] + H+ [extracellular space] <-> H+ [cytosol] + 3'-AMP [cytosol] | several | - | - | -
3CMPt6: 3  CMP transport in via proton symport | 3'-cmp [extracellular space] + H+ [extracellular space] <-> H+ [cytosol] + 3'-cmp [cytosol] | several | - | - | -
3GMPt6: Guanosine 3  phsophate transport inout via proton symport | 3'-GMP [extracellular space] + H+ [extracellular space] <-> H+ [cytosol] + 3'-GMP [cytosol] | several | - | - | -
3UMPt6: 3  UMP transport in via proton symport | 3'-UMP [extracellular space] + H+ [extracellular space] <-> H+ [cytosol] + 3'-UMP [cytosol] | several | - | - | -
ACGApts: N-Acetyl-D-glucosamine transport via PEP:Pyr PTS | Phosphoenolpyruvate [cytosol] + N-Acetyl-D-glucosamine [extracellular space] -> N-Acetyl-D-glucosamine 6-phosphate [cytosol] + Pyruvate [cytosol] | several | - | WP_066070143.1 | -
ADNt2: Adenosine transport in via proton symport | Adenosine [extracellular space] + H+ [extracellular space] -> Adenosine [cytosol] + H+ [cytosol] | several | - | WP_066073576.1 | -
AGMPTRCtpp: Agmatine/putrescine antiporter (periplasm) | Putrescine [cytosol] + Agmatine [periplasm] <-> Agmatine [cytosol] + Putrescine [periplasm] | several | - | WP_066068878.1 or WP_066069075.1 | -
ALAabc: L-alanine transport via ABC system | ATP [cytosol] + H2O [cytosol] + L-Alanine [extracellular space] -> ADP [cytosol] + L-Alanine [cytosol] + H+ [cytosol] + Phosphate [cytosol] | several | - | WP_066064372.1 and WP_066071760.1 and WP_066071763.1 and WP_066071767.1 and WP_066072931.1 | -
ARBabc: L-arabinose transport via ABC system | ATP [cytosol] + H2O [cytosol] + L-Arabinose [extracellular space] -> ADP [cytosol] + L-Arabinose [cytosol] + H+ [cytosol] + Phosphate [cytosol] | several | 3.6.3.17 | WP_066069264.1 and WP_066069269.1 and WP_066069334.1 | -
ARBt2r: L-arabinose transport via proton symport | L-Arabinose [extracellular space] + H+ [extracellular space] <-> L-Arabinose [cytosol] + H+ [cytosol] | several | - | WP_066066846.1 | -
ARBTpts: Arbutin transport via PEPPyr PTS | Phosphoenolpyruvate [cytosol] + Arbutin [extracellular space] -> Arbutin 6-phosphate [cytosol] + Pyruvate [cytosol] | several | - | - | -
ASPt2r: L aspartate reversible transport via proton symport | L-Aspartate [extracellular space] + H+ [extracellular space] <-> L-Aspartate [cytosol] + H+ [cytosol] | several | - | WP_084374943.1 | -
BALAt2r: Beta Alanine transport in via proton symport | Beta-Alanine [extracellular space] + H+ [extracellular space] -> Beta-Alanine [cytosol] + H+ [cytosol] | several | - | WP_066066966.1 | -
CA2abc1: Calcium efflux  via ABC system | ATP [cytosol] + Calcium [cytosol] + H2O [cytosol] -> ADP [cytosol] + H+ [cytosol] + Phosphate [cytosol] + Calcium [extracellular space] | several | 3.6.3, 3.6.3.8 | WP_066068491.1 | -
CAt4: Calcium transport inout via proton antiporter | Calcium [cytosol] + H+ [extracellular space] <-> H+ [cytosol] + Calcium [extracellular space] | several | - | WP_066069385.1 | -
CD2abc1: Cadmium transport out via ABC system | ATP [cytosol] + Cadmium [cytosol] + H2O [cytosol] -> ADP [cytosol] + H+ [cytosol] + Phosphate [cytosol] + Cadmium [extracellular space] | several | 3.6.3.46 | WP_066069391.1 | -
CD2t4: Cadminum transport out via antiport | Cadmium [cytosol] + H+ [extracellular space] + Potassium [extracellular space] -> H+ [cytosol] + Potassium [cytosol] + Cadmium [extracellular space] | several | - | WP_066065538.1 | -
CEL6abc: Oligo-cellulose (6) transport via ABC system | ATP [cytosol] + H2O [cytosol] + Cellulose (n=6 repeating units) [extracellular space] -> ADP [cytosol] + H+ [cytosol] + Phosphate [cytosol] + Cellulose (n=6 repeating units) [cytosol] | several | - | - | -
CELLBpts_1: Cellobiose transport via PEP:Pyr PTS | Phosphoenolpyruvate [cytosol] + Cellobiose [extracellular space] -> Pyruvate [periplasm] + 6pgg c [cytosol] | several | - | WP_066072732.1 | -
CHLabc: Choline transport via ABC system | ATP [cytosol] + H2O [cytosol] + Choline [extracellular space] -> ADP [cytosol] + Choline [cytosol] + H+ [cytosol] + Phosphate [cytosol] | several | - | WP_066072488.1 and WP_066072491.1 | -
COabc: Cobalt transport via ABC system | ATP [cytosol] + H2O [cytosol] + Co2+ [extracellular space] -> ADP [cytosol] + Co2+ [cytosol] + H+ [cytosol] + Phosphate [cytosol] | several | - | WP_066072377.1 and WP_066072380.1 and WP_066072385.1 | -
CRNabc: L-carnitine transport via ABC system | ATP [cytosol] + H2O [cytosol] + L-Carnitine [extracellular space] -> ADP [cytosol] + L-Carnitine [cytosol] + H+ [cytosol] + Phosphate [cytosol] | several | - | WP_066072488.1 and WP_066072491.1 | -
CRO4t3: Chromate transport out via proton antiport | H+ [extracellular space] + Chromate [cytosol] -> H+ [cytosol] + Chromate [extracellular space] | several | - | WP_066062231.1 or WP_066062234.1 | -
CSNt2: Cytosine transport in via proton symport | Cytosine [extracellular space] + H+ [extracellular space] -> Cytosine [cytosol] + H+ [cytosol] | several | - | WP_066072485.1 or WP_066073576.1 | -
Cut1: Copper export via ATPase | ATP [cytosol] + Cu2+ [cytosol] + H2O [cytosol] -> ADP [cytosol] + H+ [cytosol] + Phosphate [cytosol] + Cu2+ [extracellular space] | several | 3.6.3.4 | WP_066060615.1 or WP_084374969.1 | -
CYTDt2: Cytidine transport in via proton symport | Cytidine [extracellular space] + H+ [extracellular space] -> Cytidine [cytosol] + H+ [cytosol] | several | - | WP_066074355.1 | -
DALAt2r: D-alanine transport via proton symport | D-Alanine [extracellular space] + H+ [extracellular space] <-> D-Alanine [cytosol] + H+ [cytosol] | several | - | WP_066063362.1 or WP_066064955.1 or WP_066065158.1 | -
DEXTRINt2: Dextrin transport in via proton symport | H+ [extracellular space] + Dextrin [extracellular space] -> H+ [cytosol] + Dextrin [cytosol] | several | - | - | -
DIPEPabc15: Dipeptide transport via ABC system  cgly | ATP [cytosol] + H2O [cytosol] + Cys-Gly [extracellular space] -> ADP [cytosol] + Cys-Gly [cytosol] + H+ [cytosol] + Phosphate [cytosol] | several | - | WP_066068995.1 and WP_066068998.1 and WP_066069001.1 and WP_066069004.1 | -
DSERt2: D-serine transport via proton symport | H+ [extracellular space] + D-Serine [extracellular space] <-> H+ [cytosol] + D-Serine [cytosol] | several | - | WP_066063362.1 or WP_066065158.1 | -
ETHAt6: Ethanolamine transport inout via proton symport | Ethanolamine [extracellular space] + H+ [extracellular space] -> Ethanolamine [cytosol] + H+ [cytosol] | several | - | WP_066066682.1 | -
FE2abc: Iron (II) transport via ABC system | ATP [cytosol] + H2O [cytosol] + Fe2+ [extracellular space] -> ADP [cytosol] + Fe2+ [cytosol] + H+ [cytosol] + Phosphate [cytosol] | several | - | WP_066062505.1 or WP_066068248.1 or (WP_066062502.1 and WP_066062508.1) | -
FE3t: Ferric iron uptake, plasma membrane | Fe3+ [extracellular space] -> Fe3+ [cytosol] | several | - | WP_066060607.1 and WP_066069441.1 and WP_066069444.1 | -
FRUpts: D-fructose transport via PEP:Pyr PTS | Phosphoenolpyruvate [cytosol] + D-Fructose [extracellular space] -> D-Fructose 1-phosphate [cytosol] + Pyruvate [cytosol] | several | - | WP_066061517.1 or (WP_066070733.1 and WP_066070736.1) or (WP_066061517.1 and WP_066066241.1 and WP_066066243.1) | -
FUMt2r: Fumarate reversible transport via symport | Fumarate [extracellular space] + H+ [extracellular space] <-> Fumarate [cytosol] + H+ [cytosol] | several | - | WP_066064356.1 | -
GALabc: D-galactose transport via ABC system | ATP [cytosol] + H2O [cytosol] + D-Galactose [extracellular space] -> ADP [cytosol] + D-Galactose [cytosol] + H+ [cytosol] + Phosphate [cytosol] | several | 3.6.3.17 | WP_066069129.1 and WP_066069135.1 and WP_084375040.1 | -
GALt2: D galactose transport in via proton symport | D-Galactose [extracellular space] + H+ [extracellular space] -> D-Galactose [cytosol] + H+ [cytosol] | several | - | WP_066066846.1 | -
GALURt2r: D-galacturonate transport via proton symport, reversible | D-Galacturonate [extracellular space] + H+ [extracellular space] <-> D-Galacturonate [cytosol] + H+ [cytosol] | several | - | WP_066066814.1 or WP_084375021.1 | -
GAMpts: D-glucosamine transport via PEP:Pyr PTS | Phosphoenolpyruvate [cytosol] + D-Glucosamine [extracellular space] -> D-Glucosamine 6-phosphate [cytosol] + Pyruvate [cytosol] | several | - | WP_066066241.1 and WP_066066243.1 and WP_066070429.1 | -
GLCNt2ir: D gluconate transport via proton symport | H+ [extracellular space] + D Gluconate [extracellular space] -> H+ [cytosol] + D Gluconate [cytosol] | several | - | WP_066072532.1 | -
GLCpts: D-glucose transport via PEP:Pyr PTS | Phosphoenolpyruvate [cytosol] + D-Glucose [extracellular space] -> D-Glucose 6-phosphate [cytosol] + Pyruvate [cytosol] | several | - | (WP_066070145.1 and WP_066073444.1) or (WP_066066241.1 and WP_066066243.1 and WP_066073444.1) or (WP_066070145.1 and WP_066070427.1 and WP_066073444.1) | -
GLCURt2r: D-glucuronate transport via proton symport, reversible | D-Glucuronate [extracellular space] + H+ [extracellular space] <-> D-Glucuronate [cytosol] + H+ [cytosol] | several | - | WP_066066814.1 or WP_084375021.1 | -
GLNabc: L-glutamine transport via ABC system | ATP [cytosol] + H2O [cytosol] + L-Glutamine [extracellular space] -> ADP [cytosol] + L-Glutamine [cytosol] + H+ [cytosol] + Phosphate [cytosol] | several | 3.6.3.21 | (WP_066065690.1 and WP_066065693.1 and WP_066065696.1) or (WP_066066882.1 and WP_066066885.1 and WP_066066887.1) or (WP_066067090.1 and WP_066067091.1 and WP_066067092.1 and WP_066067094.1) | -
GLUabc: L-glutamate transport via ABC system | ATP [cytosol] + H2O [cytosol] + L-Glutamate [extracellular space] -> ADP [cytosol] + L-Glutamate [cytosol] + H+ [cytosol] + Phosphate [cytosol] | several | 3.6.3.21 | WP_066072721.1 and WP_066072723.1 | -
GLUt2r: L glutamate transport via proton symport  reversible | L-Glutamate [extracellular space] + H+ [extracellular space] <-> L-Glutamate [cytosol] + H+ [cytosol] | several | - | WP_066067436.1 or WP_066070346.1 or WP_084374943.1 | -
GLUt4: Na+/glutamate symport | L-Glutamate [extracellular space] + Sodium [extracellular space] -> L-Glutamate [cytosol] + Sodium [cytosol] | several | - | WP_066069190.1 or WP_066070346.1 | -
GLYBabc: Glycine betaine transport via ABC system | ATP [cytosol] + H2O [cytosol] + Glycine betaine [extracellular space] -> ADP [cytosol] + Glycine betaine [cytosol] + H+ [cytosol] + Phosphate [cytosol] | several | - | (WP_066072488.1 and WP_066072491.1) or (WP_066062891.1 and WP_066062894.1 and WP_066062896.1) | -
GLYBt2r: Glycine betaine transport via proton symport, reversible | Glycine betaine [extracellular space] + H+ [extracellular space] <-> Glycine betaine [cytosol] + H+ [cytosol] | several | - | WP_066073469.1 | -
HDCAt2pp: Hexadecanoate transport via proton symport | H+ [periplasm] + Hexadecanoate (n-C16:0) [periplasm] -> H+ [cytosol] + Hexadecanoate (n-C16:0) [cytosol] | several | - | WP_084375143.1 | -
HEXSabc: Hexanesulfonate transport via ABC system | ATP [cytosol] + H2O [cytosol] + Hexanesulfonate [extracellular space] -> ADP [cytosol] + H+ [cytosol] + Phosphate [cytosol] + Hexanesulfonate [cytosol] | several | - | - | -
HISt2r: L histidine reversible transport via proton symport | H+ [extracellular space] + L-Histidine [extracellular space] <-> H+ [cytosol] + L-Histidine [cytosol] | several | - | WP_066069075.1 or WP_066073523.1 | -
HQNt6: Hydroquinone transport inout via proton symport | H+ [extracellular space] + Hydroquinone [extracellular space] <-> H+ [cytosol] + Hydroquinone [cytosol] | several | - | - | -
ILEabc: L-isoleucine transport via ABC system | ATP [cytosol] + H2O [cytosol] + L-Isoleucine [extracellular space] -> ADP [cytosol] + H+ [cytosol] + L-Isoleucine [cytosol] + Phosphate [cytosol] | several | - | WP_066064372.1 and WP_066071760.1 and WP_066071763.1 and WP_066071767.1 and WP_066072931.1 | -
ILEt2r: L isoleucine reversible transport via proton symport | H+ [extracellular space] + L-Isoleucine [extracellular space] <-> H+ [cytosol] + L-Isoleucine [cytosol] | several | - | WP_066066726.1 or WP_066073224.1 | -
INSt2: Inosine transport in via proton symport | H+ [extracellular space] + Inosine [extracellular space] -> H+ [cytosol] + Inosine [cytosol] | several | - | WP_066073576.1 | -
INSTt2: Inositol transport in via proton symport | H+ [extracellular space] + Myo-Inositol [extracellular space] <-> H+ [cytosol] + Myo-Inositol [cytosol] | several | - | - | -
Kt1: Potassium transport via uniport (facilitated diffusion) | Potassium [extracellular space] -> Potassium [cytosol] | several | - | WP_066067930.1 | -
LACpts: Lactose transport via PEP:Pyr PTS | Phosphoenolpyruvate [cytosol] + Lactose [extracellular space] -> Pyruvate [cytosol] + Lactose-6-phosphate [cytosol] | several | - | - | -
LEUabc: L-leucine transport via ABC system | ATP [cytosol] + H2O [cytosol] + L-Leucine [extracellular space] -> ADP [cytosol] + H+ [cytosol] + L-Leucine [cytosol] + Phosphate [cytosol] | several | - | (WP_066064372.1 and WP_066071760.1 and WP_066071763.1 and WP_066071767.1 and WP_066072931.1) or (WP_066064375.1 and WP_066064381.1 and WP_066067480.1 and WP_066067486.1 and WP_084374879.1) | -
LEUt2r: L leucine reversible transport via proton symport | H+ [extracellular space] + L-Leucine [extracellular space] <-> H+ [cytosol] + L-Leucine [cytosol] | several | - | WP_066066726.1 or WP_066073224.1 | -
LYSt3r: L lysine transport out via proton antiport reversible | L-Lysine [cytosol] + H+ [extracellular space] -> H+ [cytosol] + L-Lysine [extracellular space] | several | - | WP_066070471.1 | -
MALt10: Malate HNa lactate antiporter | L-Lactate [cytosol] + Sodium [cytosol] + 2 H+ [extracellular space] + L-Malate [extracellular space] -> 2 H+ [cytosol] + L-Malate [cytosol] + L-Lactate [extracellular space] + Sodium [extracellular space] | several | - | WP_066069370.1 | -
MALt2r: L malate reversible transport via proton symport | H+ [extracellular space] + L-Malate [extracellular space] <-> H+ [cytosol] + L-Malate [cytosol] | several | - | WP_066064356.1 | -
MALtpp: Malate transport via diffusion (periplasm to cytosol) | H+ [periplasm] + L-Malate [periplasm] <-> H+ [cytosol] + L-Malate [cytosol] | several | - | - | -
MALTabc: Maltose transport via ABC system | ATP [cytosol] + H2O [cytosol] + Maltose [extracellular space] -> ADP [cytosol] + H+ [cytosol] + Maltose [cytosol] + Phosphate [cytosol] | several | 3.6.3.19 | WP_066072630.1 and WP_066072633.1 and WP_066072635.1 | -
MALTHPabc | ATP [cytosol] + H2O [cytosol] + Maltoheptaose [extracellular space] -> ADP [cytosol] + H+ [cytosol] + Maltoheptaose [cytosol] + Phosphate [cytosol] | several | - | - | -
MANpts: D-mannose transport via PEP:Pyr PTS | Phosphoenolpyruvate [cytosol] + D-Mannose [extracellular space] -> D-Mannose 6-phosphate [cytosol] + Pyruvate [cytosol] | several | - | WP_066066241.1 and WP_066066243.1 and WP_066070767.1 | -
METabc: L-methionine transport via ABC system | ATP [cytosol] + H2O [cytosol] + L-Methionine [extracellular space] -> ADP [cytosol] + H+ [cytosol] + L-Methionine [cytosol] + Phosphate [cytosol] | several | - | WP_066065808.1 and WP_066065811.1 and WP_066065814.1 | -
METSabc: L methionine S oxide transport via ABC system | ATP [cytosol] + H2O [cytosol] + L Methionine S oxide [extracellular space] -> ADP [cytosol] + H+ [cytosol] + Phosphate [cytosol] + L Methionine S oxide [cytosol] | several | - | WP_066065808.1 and WP_066065811.1 and WP_066065814.1 | -
METSRabc: L methionine R oxide transport via ABC system | ATP [cytosol] + H2O [cytosol] + L methionine R oxide [extracellular space] -> ADP [cytosol] + H+ [cytosol] + Phosphate [cytosol] + L methionine R oxide [cytosol] | several | - | WP_066065808.1 and WP_066065811.1 and WP_066065814.1 | -
MG2abc: Magnesium transport via ABC system | ATP [cytosol] + H2O [cytosol] + Magnesium [extracellular space] -> ADP [cytosol] + H+ [cytosol] + Magnesium [cytosol] + Phosphate [cytosol] | several | 3.6.3.2 | WP_066067854.1 | -
MGt5: Magnesium transport in/out via permease (no H+) | Magnesium [extracellular space] -> Magnesium [cytosol] | several | - | WP_066064876.1 or WP_066070520.1 or WP_066074369.1 | -
MNabc: Manganese transport via ABC system | ATP [cytosol] + H2O [cytosol] + Mn2+ [extracellular space] -> ADP [cytosol] + H+ [cytosol] + Mn2+ [cytosol] + Phosphate [cytosol] | several | 3.6.3.35 | WP_066063233.1 or (WP_066064178.1 and WP_066064181.1) | -
MNLpts: Mannitol transport via PEP:Pyr PTS | Phosphoenolpyruvate [cytosol] + D-Mannitol [extracellular space] -> D-Mannitol 1-phosphate [cytosol] + Pyruvate [cytosol] | several | - | WP_066066241.1 and WP_066066243.1 and WP_066070909.1 | -
MNt2: Manganese transport in via proton symport | H+ [extracellular space] + Mn2+ [extracellular space] -> H+ [cytosol] + Mn2+ [cytosol] | several | - | WP_066066703.1 | -
MOBDabc: Molybdate transport via ABC system | ATP [cytosol] + H2O [cytosol] + Molybdate [extracellular space] -> ADP [cytosol] + H+ [cytosol] + Molybdate [cytosol] + Phosphate [cytosol] | several | 3.6.3.29 | WP_066061592.1 and WP_066065729.1 and WP_066070498.1 | -
NIabc: Nickel transport via ABC system | ATP [cytosol] + H2O [cytosol] + Nickel [extracellular space] -> ADP [cytosol] + H+ [cytosol] + Nickel [cytosol] + Phosphate [cytosol] | several | 3.6.3.24 | - | -
NO2t3: Nitrite transport out via proton antiport | Nitrite [cytosol] + H+ [extracellular space] -> H+ [cytosol] + Nitrite [extracellular space] | several | - | WP_066061635.1 | -
PHEt2r: L phenylalanine reversible transport via proton symport | H+ [extracellular space] + L-Phenylalanine [extracellular space] <-> H+ [cytosol] + L-Phenylalanine [cytosol] | several | - | WP_066069075.1 | -
PIabc: Phosphate transport via ABC system | ATP [cytosol] + H2O [cytosol] + Phosphate [extracellular space] -> ADP [cytosol] + H+ [cytosol] + 2 Phosphate [cytosol] | several | 3.6.3.27 | WP_066064213.1 and WP_066064216.1 and WP_066064219.1 and WP_066064222.1 and WP_066064298.1 | -
PIt7: Phosphate transport in/out via three Na+ symporter | 3 Sodium [extracellular space] + Phosphate [extracellular space] -> 3 Sodium [cytosol] + Phosphate [cytosol] | several | - | WP_066064104.1 | -
PROabc: L-proline transport via ABC system | ATP [cytosol] + H2O [cytosol] + L-Proline [extracellular space] -> ADP [cytosol] + H+ [cytosol] + Phosphate [cytosol] + L-Proline [cytosol] | several | - | WP_066072488.1 and WP_066072491.1 | -
RAFFINt2: Raffinose transport in via proton symport | H+ [extracellular space] + Raffinose [extracellular space] -> H+ [cytosol] + Raffinose [cytosol] | several | - | - | -
RIBFLVt2: Riboflavin transport in via proton symport | H+ [extracellular space] + Riboflavin [extracellular space] -> H+ [cytosol] + Riboflavin [cytosol] | several | - | WP_066060877.1 | -
SERt2r: L serine reversible transport via proton symport | H+ [extracellular space] + L-Serine [extracellular space] <-> H+ [cytosol] + L-Serine [cytosol] | several | - | WP_066063362.1 or WP_066065158.1 | -
SO4t2: Sulfate transport in via proton symport | H+ [extracellular space] + Sulfate [extracellular space] -> H+ [cytosol] + Sulfate [cytosol] | several | - | WP_066063031.1 or WP_066063083.1 or WP_066064451.1 or WP_066065003.1 | -
SPMDabc: Spermidine transport via ABC system | ATP [cytosol] + H2O [cytosol] + Spermidine [extracellular space] -> ADP [cytosol] + H+ [cytosol] + Phosphate [cytosol] + Spermidine [cytosol] | several | 3.6.3.31 | WP_066073298.1 and WP_066073301.1 and WP_066073303.1 and WP_066073306.1 | -
St: Sulfur diffusion | Sulfur [extracellular space] <-> Sulfur [cytosol] | several | - | none (spontaneous) | -
TAURabc: Taurine transport via ABC system | ATP [cytosol] + H2O [cytosol] + Taurine [extracellular space] -> ADP [cytosol] + H+ [cytosol] + Phosphate [cytosol] + Taurine [cytosol] | several | 3.6.3.36 | WP_066066749.1 and WP_066066969.1 and WP_066066971.1 | -
THMabc: Thiamine transport via ABC system | ATP [cytosol] + H2O [cytosol] + Thiamin [extracellular space] -> ADP [cytosol] + H+ [cytosol] + Phosphate [cytosol] + Thiamin [cytosol] | several | - | - | -
THMDt2: Thymidine transport in via proton symport | H+ [extracellular space] + Thymidine [extracellular space] -> H+ [cytosol] + Thymidine [cytosol] | several | - | WP_066074355.1 | -
THRt2r: L threonine reversible transport via proton symport | H+ [extracellular space] + L-Threonine [extracellular space] <-> H+ [cytosol] + L-Threonine [cytosol] | several | - | WP_066069549.1 | -
TRPt2r: L tryptophan reversible transport via proton symport | H+ [extracellular space] + L-Tryptophan [extracellular space] <-> H+ [cytosol] + L-Tryptophan [cytosol] | several | - | WP_066068353.1 or WP_066069075.1 | -
TYRt2r: L tyrosine reversible transport via proton symport | H+ [extracellular space] + L-Tyrosine [extracellular space] <-> H+ [cytosol] + L-Tyrosine [cytosol] | several | - | WP_066069075.1 | -
URAt2: Uracil transport in via proton symport | H+ [extracellular space] + Uracil [extracellular space] -> H+ [cytosol] + Uracil [cytosol] | several | - | WP_066062431.1 or WP_066066593.1 or WP_066067975.1 or WP_084375062.1 | -
URATEt_1: Urate permease | H+ [extracellular space] + Urate [extracellular space] <-> H+ [cytosol] + Urate [cytosol] | several | - | WP_066062700.1 or WP_066072663.1 | -
VALabc: L-valine transport via ABC system | ATP [cytosol] + H2O [cytosol] + L-Valine [extracellular space] -> ADP [cytosol] + H+ [cytosol] + Phosphate [cytosol] + L-Valine [cytosol] | several | - | WP_066064372.1 and WP_066071760.1 and WP_066071763.1 and WP_066071767.1 and WP_066072931.1 | -
VALt2r: L valine reversible transport via proton symport | H+ [extracellular space] + L-Valine [extracellular space] <-> H+ [cytosol] + L-Valine [cytosol] | several | - | WP_066066726.1 or WP_066073224.1 | -
XANt2: Xanthine transport in via proton symport | H+ [extracellular space] + Xanthine [extracellular space] -> H+ [cytosol] + Xanthine [cytosol] | several | - | WP_066062700.1 | -
RIBabc: D-ribose transport via ABC system | ATP [cytosol] + H2O [cytosol] + D-Ribose [extracellular space] -> ADP [cytosol] + H+ [cytosol] + Phosphate [cytosol] + D-Ribose [cytosol] | several | 3.6.3.17 | (WP_066066956.1 and WP_066066993.1 and WP_066066995.1 and WP_066067022.1) or (WP_066067379.1 and WP_066067382.1 and WP_066067384.1 and WP_066067387.1) | -
RIBabc1: D ribose transport out via ABC system | ATP [cytosol] + H2O [cytosol] + D-Ribose [cytosol] -> ADP [cytosol] + H+ [cytosol] + Phosphate [cytosol] + D-Ribose [extracellular space] | several | - | WP_066067379.1 and WP_066067382.1 and WP_066067384.1 and WP_066067387.1 | -
ZN2t4: Zinc transport out via antiport | Zinc [cytosol] + H+ [extracellular space] + Potassium [extracellular space] -> H+ [cytosol] + Potassium [cytosol] + Zinc [extracellular space] | several | - | WP_066065538.1 | -
ZNabc: Zinc transport via ABC system | ATP [cytosol] + H2O [cytosol] + Zinc [extracellular space] -> ADP [cytosol] + H+ [cytosol] + Phosphate [cytosol] + Zinc [cytosol] | several | 3.6.3.5 | WP_066063233.1 or (WP_066064178.1 and WP_066064181.1) | -

Genes: WP_066070143.1, WP_066073576.1, WP_066068878.1, WP_066069075.1, WP_066064372.1, WP_066071760.1, WP_066071763.1, WP_066071767.1, WP_066072931.1, WP_066069264.1, WP_066069269.1, WP_066069334.1, WP_066066846.1, WP_084374943.1, WP_066066966.1, WP_066068491.1, WP_066069385.1, WP_066069391.1, WP_066065538.1, WP_066072732.1, WP_066072488.1, WP_066072491.1, WP_066072377.1, WP_066072380.1, WP_066072385.1, WP_066062231.1, WP_066062234.1, WP_066072485.1, WP_066060615.1, WP_084374969.1, WP_066074355.1, WP_066063362.1, WP_066064955.1, WP_066065158.1, WP_066068995.1, WP_066068998.1, WP_066069001.1, WP_066069004.1, WP_066066682.1, WP_066062505.1, WP_066068248.1, WP_066062502.1, WP_066062508.1, WP_066060607.1, WP_066069441.1, WP_066069444.1, WP_066061517.1, WP_066070733.1, WP_066070736.1, WP_066066241.1, WP_066066243.1, WP_066064356.1, WP_066069129.1, WP_066069135.1, WP_084375040.1, WP_066066814.1, WP_084375021.1, WP_066070429.1, WP_066072532.1, WP_066070145.1, WP_066073444.1, WP_066070427.1, WP_066065690.1, WP_066065693.1, WP_066065696.1, WP_066066882.1, WP_066066885.1, WP_066066887.1, WP_066067090.1, WP_066067091.1, WP_066067092.1, WP_066067094.1, WP_066072721.1, WP_066072723.1, WP_066067436.1, WP_066070346.1, WP_066069190.1, WP_066062891.1, WP_066062894.1, WP_066062896.1, WP_066073469.1, WP_084375143.1, WP_066073523.1, WP_066066726.1, WP_066073224.1, WP_066067930.1, WP_066064375.1, WP_066064381.1, WP_066067480.1, WP_066067486.1, WP_084374879.1, WP_066070471.1, WP_066069370.1, WP_066072630.1, WP_066072633.1, WP_066072635.1, WP_066070767.1, WP_066065808.1, WP_066065811.1, WP_066065814.1, WP_066067854.1, WP_066064876.1, WP_066070520.1, WP_066074369.1, WP_066063233.1, WP_066064178.1, WP_066064181.1, WP_066070909.1, WP_066066703.1, WP_066061592.1, WP_066065729.1, WP_066070498.1, WP_066061635.1, WP_066064213.1, WP_066064216.1, WP_066064219.1, WP_066064222.1, WP_066064298.1, WP_066064104.1, WP_066066956.1, WP_066066993.1, WP_066066995.1, WP_066067022.1, WP_066067379.1, WP_066067382.1, WP_066067384.1, WP_066067387.1, WP_066060877.1, WP_066063031.1, WP_066063083.1, WP_066064451.1, WP_066065003.1, WP_066073298.1, WP_066073301.1, WP_066073303.1, WP_066073306.1, WP_066066749.1, WP_066066969.1, WP_066066971.1, WP_066069549.1, WP_066068353.1, WP_066062431.1, WP_066066593.1, WP_066067975.1, WP_084375062.1, WP_066062700.1, WP_066072663.1